Organism: Brassica napus
Source: PlantRegMap
Method: promoter motif matches that lie in conserved elements or pass the FunTFBS conservation filter

Targets with a functional binding site (FunTFBS) (244):
BnaA01g01350D BnaA01g02440D BnaA01g05040D BnaA01g06550D BnaA01g07960D BnaA01g09160D BnaA01g26190D BnaA01g28930D BnaA01g30410D BnaA01g36620D BnaA02g01350D BnaA02g04190D BnaA02g04500D BnaA02g11810D BnaA02g14840D BnaA02g18350D BnaA02g25010D BnaA02g32770D BnaA02g34370D BnaA03g01110D BnaA03g29590D BnaA03g30420D BnaA03g30570D BnaA03g35240D BnaA03g39290D
BnaA03g51230D BnaA03g51460D BnaA03g53750D BnaA04g03520D BnaA04g04570D BnaA04g06670D BnaA04g10750D BnaA04g10760D BnaA04g12000D BnaA04g28820D BnaA05g01520D BnaA05g06960D BnaA05g06970D BnaA05g08860D BnaA05g11340D BnaA05g11530D BnaA05g12370D BnaA05g22660D BnaA05g26520D BNAA05G26800D BnaA05g34440D BnaA05g36200D BnaA06g11250D BnaA06g13920D BnaA06g14170D
BnaA06g16680D BnaA06g17370D BnaA06g25110D BnaA06g27450D BnaA06g28820D BnaA06g28830D BnaA06g33040D BnaA06g35320D BnaA06g35330D BnaA06g35640D BnaA06g35650D BnaA07g06450D BnaA07g12700D BnaA07g12710D BnaA07g13430D BnaA07g13470D BnaA07g23820D BnaA07g23860D BnaA07g25890D BnaA07g27020D BnaA07g35240D BnaA07g35300D BnaA07g37640D BnaA07g38940D BnaA08g06930D
BnaA08g08430D BnaA08g12110D BnaA08g20910D BnaA08g22590D BnaA08g23510D BnaA08g23520D BnaA08g30290D BnaA09g02270D BnaA09g02280D BnaA09g06140D BnaA09g08910D BnaA09g12940D BnaA09g24270D BnaA09g31700D BnaA09g33830D BnaA09g33840D BnaA09g37220D BnaA09g39410D BnaA09g43440D BnaA09g44520D BnaA09g48370D BnaA09g50010D BnaA09g54070D BnaA10g04090D BnaA10g09540D
BnaA10g17100D BnaA10g17110D BnaA10g17120D BnaA10g20010D BnaA10g20020D BnaA10g20370D BnaA10g24580D BnaA10g27950D BnaAnng00840D BnaAnng01630D BnaAnng01640D BnaAnng12080D BnaAnng12090D BnaAnng27620D BnaAnng36200D BnaAnng40920D BnaC01g01790D BnaC01g03690D BnaC01g12300D BnaC01g25380D BnaC01g25850D BnaC01g27570D BnaC01g33510D BnaC01g34330D BnaC01g36040D
BnaC01g38590D BnaC02g02060D BnaC02g02860D BnaC02g04440D BnaC02g08970D BnaC02g09040D BnaC02g10160D BnaC02g11380D BnaC02g25150D BnaC02g34170D BnaC02g36320D BnaC02g36330D BnaC02g40650D BnaC02g42880D BnaC02g43290D BnaC03g01480D BnaC03g16390D BnaC03g17400D BnaC03g21180D BnaC03g22640D BnaC03g29520D BnaC03g35880D BnaC03g36630D BnaC03g40930D BnaC03g46820D
BnaC03g53030D BnaC03g53040D BnaC03g56280D BnaC03g57080D BnaC03g74590D BnaC04g10270D BnaC04g13510D BnaC04g18260D BnaC04g19970D BnaC04g24010D BnaC04g27040D BnaC04g32280D BnaC04g32300D BnaC04g38760D BNAC04G40700D BnaC04g42060D BnaC04g46460D BnaC04g52960D BnaC04g55770D BnaC05g04210D BnaC05g04680D BnaC05g04730D BnaC05g07490D BnaC05g10980D BnaC05g12790D
BnaC05g14160D BnaC05g15340D BnaC05g16610D BnaC05g30500D BnaC05g40560D BnaC05g42270D BnaC05g42440D BnaC05g44600D BnaC05g47230D BnaC05g49480D BnaC06g10300D BnaC06g14230D BnaC06g24710D BnaC06g27300D BnaC06g27360D BnaC06g40210D BnaC06g42130D BnaC07g02730D BnaC07g02740D BnaC07g18120D BnaC07g18130D BnaC07g19430D BnaC07g23420D BnaC07g23910D BnaC07g26300D
BnaC07g26310D BnaC07g27850D BnaC07g27860D BnaC08g12820D BnaC08g18230D BnaC08g24610D BnaC08g28940D BnaC08g29850D BnaC08g36810D BnaC08g37220D BnaC08g44670D BnaC08g49270D BnaC09g05230D BnaC09g05680D BnaC09g06700D BnaC09g09050D BnaC09g15650D BnaC09g17090D BnaC09g22550D BnaC09g27880D BnaC09g32030D BnaC09g35160D BnaC09g40320D BnaC09g41860D BnaC09g47990D
BnaC09g48000D BnaC09g50710D BnaCnng01780D BnaCnng05930D BnaCnng05940D BnaCnng09670D BnaCnng13300D BnaCnng17480D BnaCnng18500D BnaCnng18510D BnaCnng18830D BnaCnng30770D BnaCnng31780D BnaCnng39070D BnaCnng39130D BnaCnng41730D BnaCnng57450D BnaCnng58320D BnaCnng74400D

Regulon: BnaA09g50010D targets
